Fatty acids biosynthesis in Rugamonas DEMB1

Genome GCF_029834475.1 (Betaproteobacteria); 15 of 15 orthologous groups present.

- AccA, Acetyl-CoA carboxylase alpha subunit (COG0825; EC 6.4.1.2): QC826_RS17715 (WP_279761791.1, 324 aa)
  hydrogencarbonate + acetyl-CoA + ATP = malonyl-CoA + ADP + phosphate + H(+)
- AccB, Biotin carboxyl carrier protein (COG0511): QC826_RS02735 (WP_279764297.1, 154 aa)
- AccC, Biotin carboxylase (COG0439; EC 6.3.4.14): QC826_RS02730 (WP_093382601.1, 465 aa)
  N(6)-biotinyl-L-lysyl-[protein] + hydrogencarbonate + ATP = N(6)-carboxybiotinyl-L-lysyl-[protein] + ADP + phosphate + H(+)
- AccD, Acetyl-CoA carboxylase beta subunit (COG0777; EC 6.4.1.2): QC826_RS06590 (WP_093388097.1, 290 aa), QC826_RS17150 (WP_279761703.1, 298 aa)
  hydrogencarbonate + acetyl-CoA + ATP = malonyl-CoA + ADP + phosphate + H(+)
- FabD, Malonyl CoA-acyl carrier protein transacylase (COG0331; EC 2.3.1.39): QC826_RS09195 (WP_279765300.1, 313 aa), QC826_RS10155 (WP_279765490.1, 692 aa), QC826_RS17170 (WP_279761706.1, 298 aa)
  holo-[ACP] + malonyl-CoA = malonyl-[ACP] + CoA
- FabH, 3-oxoacyl-[acyl-carrier-protein] synthase III (COG0332; EC 2.3.1.41;EC 2.3.1.180): QC826_RS13650 (WP_279766071.1, 193 aa), QC826_RS28620 (WP_279763447.1, 373 aa)
  a fatty acyl-[ACP] + malonyl-[ACP] + H(+) = a 3-oxoacyl-[ACP] + holo-[ACP] + CO2; malonyl-[ACP] + acetyl-CoA + H(+) = 3-oxobutanoyl-[ACP] + CO2 + CoA
- FabG, 3-oxoacyl-[acyl-carrier-protein] reductase (COG1028; EC 1.1.1.100): QC826_RS00045 (WP_279763863.1, 260 aa), QC826_RS04005 (WP_093383142.1, 252 aa), QC826_RS04775 (WP_279764639.1, 202 aa), QC826_RS09200 (WP_279765302.1, 248 aa), QC826_RS10120 (WP_279765484.1, 1208 aa), QC826_RS14545 (WP_093388860.1, 240 aa), QC826_RS14790 (WP_279766265.1, 318 aa), QC826_RS15550 (WP_279761448.1, 367 aa), QC826_RS16650 (WP_279761629.1, 268 aa), QC826_RS17410 (WP_279761743.1, 255 aa), QC826_RS19250 (WP_279762006.1, 261 aa), QC826_RS21470 (WP_279762353.1, 261 aa), QC826_RS21515 (WP_279762358.1, 252 aa), QC826_RS21705 (WP_279762390.1, 248 aa), QC826_RS22570 (WP_279762549.1, 254 aa), QC826_RS27790 (WP_279763314.1, 273 aa), QC826_RS28675 (WP_279763456.1, 246 aa), QC826_RS30005 (WP_279763676.1, 222 aa)
  a (3R)-hydroxyacyl-[ACP] + NADP(+) = a 3-oxoacyl-[ACP] + NADPH + H(+)
- FabA, 3-hydroxymyristoyl/3-hydroxydecanoyl-[acyl carrier protein] dehydratase (COG0764; EC 4.2.1.59): QC826_RS16275 (WP_279761576.1, 170 aa)
  a (3R)-hydroxyacyl-[ACP] = a (2E)-enoyl-[ACP] + H2O
- FabI, Enoyl-[acyl-carrier-protein] reductase (COG0623; EC 1.3.1.9): QC826_RS18365 (WP_279761875.1, 263 aa)
  a 2,3-saturated acyl-[ACP] + NAD(+) = a (2E)-enoyl-[ACP] + NADH + H(+)
- FabB, 3-oxoacyl-[acyl-carrier-protein] synthase (COG0304; EC 2.3.1.41): QC826_RS09210 (WP_093387014.1, 415 aa)
  a fatty acyl-[ACP] + malonyl-[ACP] + H(+) = a 3-oxoacyl-[ACP] + holo-[ACP] + CO2
- PaaJ, Acetyl-CoA acetyltransferase (COG0183; EC 2.3.1.9): QC826_RS02235 (WP_279764214.1, 401 aa), QC826_RS12180 (WP_279765855.1, 400 aa), QC826_RS14105 (WP_279766141.1, 392 aa), QC826_RS26620 (WP_279763164.1, 398 aa), QC826_RS28680 (WP_279763457.1, 392 aa), QC826_RS30010 (WP_093389255.1, 398 aa)
  2 acetyl-CoA = acetoacetyl-CoA + CoA
- FadB, 3-hydroxyacyl-CoA dehydrogenase (COG1250; EC 1.1.1.35): QC826_RS02220 (WP_279764212.1, 518 aa)
  a (3S)-3-hydroxyacyl-CoA + NAD(+) = a 3-oxoacyl-CoA + NADH + H(+)
- CaiD, Enoyl-CoA hydratase/carnithine racemase (COG1024; EC 4.2.1.17;EC 4.2.1.149): QC826_RS02215 (WP_279764211.1, 263 aa), QC826_RS09560 (WP_279765376.1, 275 aa), QC826_RS09685 (WP_279765398.1, 396 aa), QC826_RS09690 (WP_279765399.1, 259 aa), QC826_RS12175 (WP_279765854.1, 437 aa), QC826_RS21460 (WP_279762351.1, 284 aa), QC826_RS23665 (WP_279762720.1, 159 aa), QC826_RS25490 (WP_093389449.1, 258 aa), QC826_RS26615 (WP_279763163.1, 259 aa), QC826_RS26770 (WP_279763185.1, 361 aa), QC826_RS29880 (WP_279763658.1, 262 aa)
  (1) a 4-saturated-(3S)-3-hydroxyacyl-CoA = a (3E)-enoyl-CoA + H2O. (2) a (3S)-3-hydroxyacyl-CoA = a (2E)-enoyl-CoA + H2O; (R)-carnitinyl-CoA = crotonobetainyl-CoA + H2O
- CaiA, Acyl-CoA dehydrogenase (COG1960; EC 1.3.99.-): QC826_RS00990 (WP_279764013.1, 382 aa), QC826_RS01655 (WP_279764125.1, 394 aa), QC826_RS05875 (WP_279764784.1, 372 aa), QC826_RS09390 (WP_279765340.1, 361 aa), QC826_RS09695 (WP_279765400.1, 386 aa), QC826_RS11205 (WP_279765693.1, 396 aa), QC826_RS11210 (WP_279765694.1, 379 aa), QC826_RS11230 (WP_279765699.1, 419 aa), QC826_RS12185 (WP_279765856.1, 384 aa), QC826_RS12190 (WP_279765857.1, 563 aa), QC826_RS13675 (WP_279766076.1, 389 aa), QC826_RS14100 (WP_279766140.1, 638 aa), QC826_RS21455 (WP_279762350.1, 400 aa), QC826_RS22375 (WP_279762506.1, 596 aa), QC826_RS23545 (WP_279762700.1, 410 aa), QC826_RS30000 (WP_279763675.1, 375 aa), QC826_RS30020 (WP_099414311.1, 394 aa)
- AcpP, Acyl carrier protein (COG0236): QC826_RS09205 (WP_008449912.1, 79 aa), QC826_RS13140 (WP_093389632.1, 80 aa), QC826_RS14360 (WP_279766193.1, 1756 aa), QC826_RS14370 (WP_279766195.1, 1583 aa), QC826_RS15800 (WP_093383467.1, 81 aa)
